Organism: Acrocarpospora pleiomorpha. Proteins placed by automatic annotation (unreviewed entries).

Other members. Genes: Aple_085180 (A0A5M3Y0A5)

Pathway: acetoin degradation (ketone degradation) in Acrocarpospora pleiomorpha.
